AMP biosynthesis via salvage pathway in Micromonospora yangpuensis

Class: Purine metabolism. Proteins placed by automatic annotation (unreviewed entries).

Sub-pathway: AMP from ADP
Step 1 of 1: adenylate kinase (EC 2.7.4.3). Genes: adk (GA0070617_5179, A0A1C6VAG0)
  AMP + ATP = 2 ADP [RHEA:12973]

Sub-pathway: AMP from adenine
Step 1 of 1: adenine phosphoribosyltransferase (EC 2.4.2.7). Genes: apt (GA0070617_2441, A0A1C6UIH0)
  AMP + diphosphate = 5-phospho-alpha-D-ribose 1-diphosphate + adenine [RHEA:16609]
